Complex: Predicted complex ALOX12B-ARG1-ASAH1-AZGP1 and others
Organism: Homo sapiens
Complex Portal accession: CPX-13201

Components:
- ALOX12B (Arachidonate 12-lipoxygenase, 12R-type, UniProt O75342)
- CSTA (Cystatin-A, UniProt P01040)
- ARG1 (Arginase-1, UniProt P05089)
- JUP (Junction plakoglobin, UniProt P14923)
- DSP (Desmoplakin, UniProt P15924)
- TGM1 (Protein-glutamine gamma-glutamyltransferase K, UniProt P22735)
- AZGP1 (Zinc-alpha-2-glycoprotein, UniProt P25311)
- CASP14 (Caspase-14, UniProt P31944)
- HAL (Histidine ammonia-lyase, UniProt P42357)
- DSG1 (Desmoglein-1, UniProt Q02413)
- DSC1 (Desmocollin-1, UniProt Q08554)
- ASAH1 (Acid ceramidase, UniProt Q13510)
- PKP1 (Plakophilin-1, UniProt Q13835)
- CDSN (Corneodesmosin, UniProt Q15517)
- ECM1 (Extracellular matrix protein 1, UniProt Q16610)
- FLG2 (Filaggrin-2, UniProt Q5D862)
- KPRP (Keratinocyte proline-rich protein, UniProt Q5T749)
- SBSN (Suprabasin, UniProt Q6UWP8)
- NCCRP1 (F-box only protein 50, UniProt Q6ZVX7)
- HRNR (Hornerin, UniProt Q86YZ3)
- SERPINA12 (Serpin A12, UniProt Q8IW75)
- SDR9C7 (Short-chain dehydrogenase/reductase family 9C member 7, UniProt Q8NEX9)
- SERPINB12 (Serpin B12, UniProt Q96P63)
- GSDMA (Gasdermin-A, UniProt Q96QA5)
- S100A14 (Protein S100-A14, UniProt Q9HCY8)

hu.MAP: huMAP3_08595.1
Evidence: machine learning method evidence used in automatic assertion (ECO:0008004)